A KEGG organism pathway
Organism: Halomonas beimenensis (Prokaryotes > Bacteria > other Gammaproteobacteria > Halomonas)
Genes are placed on KEGG's reference pathway by orthology. The organism may not use every step.

## Reaction sequence 1
Step 1: Chorismate <=> 4-Hydroxybenzoate. 4-Hydroxybenzoate + Pyruvate <=> Chorismate (R01302, EC 4.1.3.40). Catalysed by chorismate lyase: ubiC (BEI_3746).
Step 2: 4-Hydroxybenzoate + all-trans-Polyprenyl diphosphate => 4-Hydroxy-3-polyprenylbenzoate. all-trans-Polyprenyl diphosphate + 4-Hydroxybenzoate <=> 4-Hydroxy-3-polyprenylbenzoate + Diphosphate (R05000, EC 2.5.1.39). Catalysed by 4-hydroxybenzoate polyprenyltransferase: ubiA (BEI_3747).
Step 3: 4-Hydroxy-3-polyprenylbenzoate => 2-Polyprenylphenol. 2-Polyprenylphenol + CO2 <=> 4-Hydroxy-3-polyprenylbenzoate (R04985, EC 4.1.1.98). Catalysed by 4-hydroxy-3-polyprenylbenzoate decarboxylase: ubiD (BEI_3196); flavin prenyltransferase: ubiX (BEI_2213).
Step 4: 2-Polyprenylphenol => 2-Polyprenyl-6-hydroxyphenol. 2-Polyprenylphenol + NADPH + H+ + Oxygen <=> 2-Polyprenyl-6-hydroxyphenol + NADP+ + H2O (R08768, EC 1.14.13.240). Catalysed by 2-polyprenylphenol 6-hydroxylase: ubiI (BEI_0027).
Step 5: 2-Polyprenyl-6-hydroxyphenol => 2-Polyprenyl-6-methoxyphenol. 2-Polyprenyl-6-hydroxyphenol + S-Adenosyl-L-methionine <=> 2-Polyprenyl-6-methoxyphenol + S-Adenosyl-L-homocysteine (R08769, EC 2.1.1.222). Catalysed by 2-polyprenyl-6-hydroxyphenyl methylase / 3-demethylubiquinone-9 3-methyltransferase: ubiG (BEI_1854).
Step 6: 2-Polyprenyl-6-methoxyphenol => 2-Methoxy-6-all-trans-polyprenyl-1,4-benzoquinol. 2-Polyprenyl-6-methoxyphenol + Oxygen <=> 2-Methoxy-6-all-trans-polyprenyl-1,4-benzoquinol + H2O (R12658, EC 1.14.13.-). Catalysed by 2-octaprenyl-6-methoxyphenol hydroxylase: ubiH (BEI_0026).
Step 7: 2-Methoxy-6-all-trans-polyprenyl-1,4-benzoquinol => 5-Methoxy-2-methyl-3-(all-trans-polyprenyl)benzene-1,4-diol. S-Adenosyl-L-methionine + 2-Methoxy-6-all-trans-polyprenyl-1,4-benzoquinol <=> S-Adenosyl-L-homocysteine + 5-Methoxy-2-methyl-3-(all-trans-polyprenyl)benzene-1,4-diol (R09737, EC 2.1.1.201). Catalysed by demethylmenaquinone methyltransferase / 2-methoxy-6-polyprenyl-1,4-benzoquinol methylase: ubiE (BEI_3179).
Step 8: 5-Methoxy-2-methyl-3-(all-trans-polyprenyl)benzene-1,4-diol => 3-Demethylubiquinol. 5-Methoxy-2-methyl-3-(all-trans-polyprenyl)benzene-1,4-diol + Reduced acceptor + Oxygen <=> 3-Demethylubiquinol + Acceptor + H2O (R12067, EC 1.14.99.60). Catalysed by 3-demethoxyubiquinol 3-hydroxylase: BEI_0752.
Step 9: 3-Demethylubiquinol => Ubiquinol. S-Adenosyl-L-methionine + 3-Demethylubiquinol <=> S-Adenosyl-L-homocysteine + Ubiquinol (R12657, EC 2.1.1.64). Catalysed by 2-polyprenyl-6-hydroxyphenyl methylase / 3-demethylubiquinone-9 3-methyltransferase: ubiG.

## Reaction sequence 2
Step 1: Chorismate <=> 4-Hydroxybenzoate. Reaction R01302 (ubiC), as in step 1 of reaction sequence 1.
Step 2: 4-Hydroxybenzoate + all-trans-Polyprenyl diphosphate => 4-Hydroxy-3-polyprenylbenzoate. Reaction R05000 (ubiA), as in step 2 of reaction sequence 1.
Step 3: 4-Hydroxy-3-polyprenylbenzoate => 2-Polyprenylphenol. Reaction R04985 (ubiD, ubiX), as in step 3 of reaction sequence 1.
Step 4: 2-Polyprenylphenol => 2-Polyprenyl-6-hydroxyphenol. 2-Polyprenylphenol + Prephenate + Acceptor <=> 2-Polyprenyl-6-hydroxyphenol + Phenylpyruvate + CO2 + Reduced acceptor (R13439, EC 1.97.1.15). Catalysed by 2-(all-trans-polyprenyl)phenol 6-hydroxylase (prephenate) UbiU: BEI_3600; 2-(all-trans-polyprenyl)phenol 6-hydroxylase (prephenate) UbiV: BEI_3601.
Step 5: 2-Polyprenyl-6-hydroxyphenol => 2-Polyprenyl-6-methoxyphenol. Reaction R08769 (ubiG), as in step 5 of reaction sequence 1.
Step 6: 2-Polyprenyl-6-methoxyphenol => 2-Methoxy-6-all-trans-polyprenyl-1,4-benzoquinol. 2-Polyprenyl-6-methoxyphenol + Prephenate + Acceptor <=> 2-Methoxy-6-all-trans-polyprenyl-1,4-benzoquinol + Phenylpyruvate + CO2 + Reduced acceptor (R13440, EC 1.97.1.15). Catalysed by 2-(all-trans-polyprenyl)phenol 6-hydroxylase (prephenate) UbiU: BEI_3600; 2-(all-trans-polyprenyl)phenol 6-hydroxylase (prephenate) UbiV: BEI_3601.
Step 7: 2-Methoxy-6-all-trans-polyprenyl-1,4-benzoquinol => 5-Methoxy-2-methyl-3-(all-trans-polyprenyl)benzene-1,4-diol. Reaction R09737 (ubiE), as in step 7 of reaction sequence 1.
Step 8: 5-Methoxy-2-methyl-3-(all-trans-polyprenyl)benzene-1,4-diol => 3-Demethylubiquinol. 5-Methoxy-2-methyl-3-(all-trans-polyprenyl)benzene-1,4-diol + Prephenate + Acceptor <=> 3-Demethylubiquinol + Phenylpyruvate + CO2 + Reduced acceptor (R13441, EC 1.97.1.15). Catalysed by 2-(all-trans-polyprenyl)phenol 6-hydroxylase (prephenate) UbiU: BEI_3600; 2-(all-trans-polyprenyl)phenol 6-hydroxylase (prephenate) UbiV: BEI_3601.
Step 9: 3-Demethylubiquinol => Ubiquinol. Reaction R12657 (ubiG), as in step 9 of reaction sequence 1.

## Further reactions
  1,4-Dihydroxy-2-naphthoate + all-trans-Polyprenyl diphosphate => Demethylmenaquinol. all-trans-Polyprenyl diphosphate + 1,4-Dihydroxy-2-naphthoate <=> Demethylmenaquinol + Diphosphate + CO2 (R10757, EC 2.5.1.74). Catalysed by 1,4-dihydroxy-2-naphthoate polyprenyltransferase: BEI_2669.
  Demethylmenaquinol => Menaquinol. Demethylmenaquinol + S-Adenosyl-L-methionine <=> Menaquinol + S-Adenosyl-L-homocysteine (R09736, EC 2.1.1.163). Catalysed by demethylmenaquinone methyltransferase / 2-methoxy-6-polyprenyl-1,4-benzoquinol methylase: ubiE.
  Phylloquinone => Phylloquinol. Phylloquinone + NADH + H+ <=> Phylloquinol + NAD+ (R03816, EC 1.6.5.2). Catalysed by NAD(P)H dehydrogenase (quinone): BEI_1351, BEI_1810.
  Links 2-Polyprenyl-3-methyl-6-methoxy-1,4-benzoquinone and 2-Polyprenyl-3-methyl-5-hydroxy-6-methoxy-1,4-benzoquinone. 2-Polyprenyl-3-methyl-6-methoxy-1,4-benzoquinone + Reduced acceptor + Oxygen <=> 2-Polyprenyl-3-methyl-5-hydroxy-6-methoxy-1,4-benzoquinone + Acceptor + H2O (R08775, EC 1.14.13.-). Catalysed by 3-demethoxyubiquinol 3-hydroxylase: BEI_0752.
  Menaquinone => Menaquinol. Menaquinone + H+ + NADH <=> Menaquinol + NAD+ (R02964, EC 1.6.5.2). Catalysed by NAD(P)H dehydrogenase (quinone): BEI_1351, BEI_1810.
  3-(4-Hydroxyphenyl)pyruvate => Homogentisate. 3-(4-Hydroxyphenyl)pyruvate + Oxygen <=> Homogentisate + CO2 (R02521, EC 1.13.11.27). Catalysed by 4-hydroxyphenylpyruvate dioxygenase: BEI_2086.
  2-Polyprenyl-6-methoxyphenol + Oxygen <=> 2-Polyprenyl-6-methoxy-1,4-benzoquinone + H2O (R08773, EC 1.14.13.-). Catalysed by 2-octaprenyl-6-methoxyphenol hydroxylase: ubiH.
  2-Polyprenyl-6-methoxy-1,4-benzoquinone + S-Adenosyl-L-methionine <=> 2-Polyprenyl-3-methyl-6-methoxy-1,4-benzoquinone + S-Adenosyl-L-homocysteine (R08774). Catalysed by demethylmenaquinone methyltransferase / 2-methoxy-6-polyprenyl-1,4-benzoquinol methylase: ubiE.

## Other genes on the map
  BEI_3605: 2-(all-trans-polyprenyl)phenol 6-hydroxylase (prephenate) accessory factor UbiT [K24843]

This pathway is Ubiquinone and other terpenoid-quinone biosynthesis - Halomonas beimenensis.
KEGG pathway hbe00130
Class: Metabolism > Metabolism of cofactors and vitamins

## Modules complete in this genome
  Ubiquinone biosynthesis, prokaryotes, chorismate (+ polyprenyl-PP) => ubiquinol (M00117)
  Ubiquinone biosynthesis, O2-independent, prokaryotes, chorismate (+ polyprenyl-PP) => ubiquinol (M00989)
